Non-phosphorylated Entner-Doudoroff pathway in Candidatus Methylomirabilis oxyfera

Genome GCA_000091165.1 (Other_Bacteria); 2 of 11 orthologous groups present.

- Gdh, Glucose 1-dehydrogenase (COG1063; EC 1.1.1.47): DAMO_1848 (CBE68898.1, 375 aa)
  (1) D-glucose + NADP(+) = D-glucono-1,5-lactone + NADPH + H(+). (2) D-glucose + NAD(+) = D-glucono-1,5-lactone + NADH + H(+)
- GckA, Glycerate 2-kinase (COG2379; EC 2.7.1.165): DAMO_1543 (CBE68603.1, 430 aa)
  (R)-glycerate + ATP = (2R)-2-phosphoglycerate + ADP + H(+)
Not found in this genome: Gld (COG2303), Gnl (COG3386), GntK (COG3265), GntF (COG1070), Gad (COG4948), CutA (COG1529), CutB (COG1319), CutC (COG2080), GarK (COG1929)
